L-valine biosynthesis in Paraoerskovia marina

Class: Amino-acid biosynthesis. Proteins placed by automatic annotation (unreviewed entries).

Sub-pathway: L-valine from pyruvate
Step 1 of 4: acetolactate synthase (EC 2.2.1.6). Genes: SAMN04489860_1326 (A0A1H1RD15), SAMN04489860_1327 (A0A1H1RFL3)
  2 pyruvate + H(+) = (2S)-2-acetolactate + CO2 [RHEA:25249]
Step 2 of 4: ketol-acid reductoisomerase (NADP(+)) (EC 1.1.1.86); ketol-acid reductoisomerase [NAD(P)(+)] (EC 1.1.1.383). Genes: ilvC (SAMN04489860_1328, A0A1H1RFR2)
  (2R)-2,3-dihydroxy-3-methylbutanoate + NADP(+) = (2S)-2-acetolactate + NADPH + H(+) [RHEA:22068]
  (2R,3R)-2,3-dihydroxy-3-methylpentanoate + NADP(+) = (S)-2-ethyl-2-hydroxy-3-oxobutanoate + NADPH + H(+) [RHEA:13493]
Step 3 of 4: dihydroxy-acid dehydratase (EC 4.2.1.9). Genes: ilvD (SAMN04489860_1322, A0A1H1RCF0)
  (2R)-2,3-dihydroxy-3-methylbutanoate = 3-methyl-2-oxobutanoate + H2O [RHEA:24809]
  (2R,3R)-2,3-dihydroxy-3-methylpentanoate = (S)-3-methyl-2-oxopentanoate + H2O [RHEA:27694]
Step 3 of 4: dihydroxy-acid dehydratase (EC 4.2.1.9). Genes: ilvD (SAMN04489860_1321, A0A1H1RCM1)
  (2R,3R)-2,3-dihydroxy-3-methylpentanoate = (S)-3-methyl-2-oxopentanoate + H2O [RHEA:27694]
  (2R)-2,3-dihydroxy-3-methylbutanoate = 3-methyl-2-oxobutanoate + H2O [RHEA:24809]
Step 4 of 4: branched-chain-amino-acid transaminase (EC 2.6.1.42). Genes: SAMN04489860_1332 (A0A1H1RE21)
  L-leucine + 2-oxoglutarate = 4-methyl-2-oxopentanoate + L-glutamate [RHEA:18321]
  L-valine + 2-oxoglutarate = 3-methyl-2-oxobutanoate + L-glutamate [RHEA:24813]
  L-isoleucine + 2-oxoglutarate = (S)-3-methyl-2-oxopentanoate + L-glutamate [RHEA:24801]
